A KEGG organism pathway
Organism: Halomonas piscis (Prokaryotes > Bacteria > other Gammaproteobacteria > Halomonas)
The steps and any description are KEGG's general ones. This genome's genes are matched to them by orthology.

Reaction sequence 1
1) L-Glutamate => gamma-L-Glutamyl-L-cysteine. ATP + L-Glutamate + L-Cysteine <=> ADP + Orthophosphate + gamma-L-Glutamyl-L-cysteine (R00894, EC 6.3.2.2). Catalysed by glutamate---cysteine ligase: gshA (P1P91_06180).
2) gamma-L-Glutamyl-L-cysteine => Glutathione. ATP + gamma-L-Glutamyl-L-cysteine + Glycine <=> ADP + Orthophosphate + Glutathione (R00497, EC 6.3.2.3). Catalysed by glutathione synthase: gshB (P1P91_14695).

Further reactions
* NADPH + Glutathione disulfide => NADP+ + Glutathione. 2 Glutathione + NADP+ <=> Glutathione disulfide + NADPH + H+ (R00115, EC 1.8.1.7). Catalysed by glutathione reductase (NADPH): gorA (P1P91_08420).
* Glutathione => Cys-Gly + L-Glutamate. Glutathione + H2O <=> Cys-Gly + L-Glutamate (R00494, EC 3.4.19.13). Catalysed by gamma-glutamyltranspeptidase / glutathione hydrolase: ggt (P1P91_03195), ggt (P1P91_07740).
* Cys-Gly => Glycine + L-Cysteine. Cys-Gly + H2O <=> L-Cysteine + Glycine (R00899, EC 3.4.11.1, 3.4.11.2, 3.4.13.-). Catalysed by leucyl aminopeptidase: P1P91_03725; aminopeptidase N: pepN (P1P91_06755); dipeptidase D: pepD (P1P91_12980).
* Glutathione + L-Amino acid => (5-L-Glutamyl)-L-amino acid + Cys-Gly. Glutathione + L-Amino acid <=> Cys-Gly + (5-L-Glutamyl)-L-amino acid (R01262, EC 2.3.2.2). Catalysed by gamma-glutamyltranspeptidase / glutathione hydrolase: ggt.
* RX + Glutathione => R-S-Glutathione. RX + Glutathione <=> Halide + R-S-Glutathione (R03522, EC 2.5.1.18). Catalysed by glutathione S-transferase: P1P91_02585.
* R-S-Glutathione => R-S-Cysteinylglycine + L-Glutamate. R-S-Glutathione + H2O <=> R-S-Cysteinylglycine + L-Glutamate (R03916, EC 2.3.2.2). Catalysed by gamma-glutamyltranspeptidase / glutathione hydrolase: ggt.
* R-S-Cysteinylglycine => S-Substituted L-cysteine + Glycine. R-S-Cysteinylglycine + H2O <=> S-Substituted L-cysteine + Glycine (R04951, EC 3.4.11.1, 3.4.11.2, 3.4.13.-). Catalysed by leucyl aminopeptidase: P1P91_03725; aminopeptidase N: pepN; dipeptidase D: pepD.
* NADP+ => NADPH. Isocitrate + NADP+ <=> 2-Oxoglutarate + CO2 + NADPH + H+ (R00267, EC 1.1.1.42). Catalysed by isocitrate dehydrogenase: icd (P1P91_11100).

This pathway is Glutathione metabolism - Halomonas piscis.
KEGG pathway hpis00480
Class: Metabolism > Metabolism of other amino acids

Modules complete in this genome
* Glutathione biosynthesis, glutamate => glutathione (M00118)
